Cholesterol biosynthesis in Gambusia affinis

Class: Steroid biosynthesis. Proteins placed by automatic annotation (unreviewed entries).

Member: Delta(14)-sterol reductase (EC 1.3.1.70). Genes: CCH79_00002134 (A0A315VI04)
  4,4-dimethyl-5alpha-cholesta-8,24-dien-3beta-ol + NADP(+) = 4,4-dimethyl-5alpha-cholesta-8,14,24-trien-3beta-ol + NADPH + H(+) [RHEA:18561]
Member: diphosphomevalonate decarboxylase (EC 4.1.1.33). Genes: CCH79_00010465 (A0A315V126)
  (R)-5-diphosphomevalonate + ATP = isopentenyl diphosphate + ADP + CO2 + phosphate [RHEA:23732]
Member: 7-dehydrocholesterol reductase (EC 1.3.1.21). Genes: CCH79_00014405 (A0A315V1L0)
  cholesterol + NADP(+) = 7-dehydrocholesterol + NADPH + H(+) [RHEA:23984]
  7-dehydrodesmosterol + NADPH + H(+) = desmosterol + NADP(+) [RHEA:46740]
Member: Delta(14)-sterol reductase (EC 1.3.1.70). Genes: CCH79_00000299 (A0A315W6B2)
  5alpha-cholest-8,14-dien-3beta-ol + NADPH + H(+) = 5alpha-cholest-8-en-3beta-ol + NADP(+) [RHEA:46456]
  4,4-dimethyl-8,14-cholestadien-3beta-ol + NADPH + H(+) = 4,4-dimethyl-5alpha-cholest-8-en-3beta-ol + NADP(+) [RHEA:46812]
  4,4-dimethyl-5alpha-cholesta-8,24-dien-3beta-ol + NADP(+) = 4,4-dimethyl-5alpha-cholesta-8,14,24-trien-3beta-ol + NADPH + H(+) [RHEA:18561]
